Pathway: Atrazine degradation - Halobacillus litoralis
KEGG pathway hli00791
Organism: Halobacillus litoralis (Prokaryotes > Bacteria > Bacilli > Halobacillus)
Genes are placed on KEGG's reference pathway by orthology. The organism may not use every step.
Class: Metabolism > Xenobiotics biodegradation and metabolism

Reactions
* Urea => CO2. Urea + H2O <=> CO2 + 2 Ammonia (R00131, EC 3.5.1.5). Catalysed by urease subunit alpha: ureC (HLI_15635); urease subunit beta: HLI_15630; urease subunit gamma: HLI_15625.
* Urea => HCO3-. Urea + 2 H2O <=> HCO3- + 2 Ammonia (R13420, EC 3.5.1.5). Catalysed by urease subunit alpha: ureC; urease subunit beta: HLI_15630; urease subunit gamma: HLI_15625.
